pAo_NRRL_3488 (panAsp-GEM): Drain reactions (Biosynthetic precursors)
Organism: Aspergillus oryzae
5 reactions.

Boundary reactions, cytoplasm, leaves the system: pyruvate; 2-oxoglutarate; oxaloacetate.
Boundary reactions, mitochondrion, leaves the system: 2-oxoglutarate; oxaloacetate.